Molybdopterin biosynthesis in Parvibaculum sedimenti

Class: Cofactor biosynthesis. Proteins placed by automatic annotation (unreviewed entries).

Member: molybdopterin synthase (EC 2.8.1.12). Genes: moaE (F2P47_11960, A0A6N6VFG8)
  2 [molybdopterin-synthase sulfur-carrier protein]-C-terminal-Gly-aminoethanethioate + cyclic pyranopterin phosphate + H2O = molybdopterin + 2 [molybdopterin-synthase sulfur-carrier protein]-C-terminal Gly-Gly + 2 H(+) [RHEA:26333]
Member: molybdopterin molybdotransferase (EC 2.10.1.1). Genes: F2P47_12875 (A0A6N6VGF2)
  adenylyl-molybdopterin + molybdate = Mo-molybdopterin + AMP + H(+) [RHEA:35047]
Member: GTP 3',8-cyclase (EC 4.1.99.22). Genes: moaA (F2P47_13285, A0A6N6VIU0)
  GTP + AH2 + S-adenosyl-L-methionine = (8S)-3',8-cyclo-7,8-dihydroguanosine 5'-triphosphate + 5'-deoxyadenosine + L-methionine + A + H(+) [RHEA:49576]
Member: cyclic pyranopterin monophosphate synthase (EC 4.6.1.17). Genes: moaC (F2P47_12880, A0A6N6VFC9)
  (8S)-3',8-cyclo-7,8-dihydroguanosine 5'-triphosphate = cyclic pyranopterin phosphate + diphosphate [RHEA:49580]
Other members. Genes: moaB (F2P47_10340, A0A6N6VGR8)
